Gut microbiome atlas model msp_0769: beta-Alanine metabolism
Organism: Agathobaculum butyriciproducens (metagenomic species pangenome msp_0769)
3 reactions.
The model file names no subsystems; reactions are grouped by the subsystem or pathway that their identifiers have in BiGG, VMH, KEGG or MetaCyc, so a group may be only a fragment of its pathway.

- H+ + Malonyl-CoA -> CO2 + Acetyl-CoA in the cytosol. Malonyl-CoA carboxy-lyase (EC 4.1.1.9), no gene assigned.
- L-Aspartate + H+ -> CO2 + beta-Alanine in the cytosol. L-Aspartate 1-carboxy-lyase (EC 4.1.1.11, 4.1.1.15), no gene assigned.
- ATP + beta-Alanine + Pantoate -> PPi + AMP + PAN in the cytosol. (R)-Pantoate:beta-alanine ligase (AMP-forming) (EC 6.3.2.1), no gene assigned.